FAD biosynthesis in Legionella beliardensis

Class: Cofactor biosynthesis. Proteins placed by automatic annotation (unreviewed entries).

Sub-pathway: FAD from FMN
Step 1 of 1: FAD synthase (EC 2.7.7.2); riboflavin kinase (EC 2.7.1.26). Genes: ribF (NCTC13315_01888, A0A378I2F5)
  FMN + ATP + H(+) = FAD + diphosphate [RHEA:17237]
  riboflavin + ATP = FMN + ADP + H(+) [RHEA:14357]
